A KEGG organism pathway
Organism: Iodobacter fluviatilis (Prokaryotes > Bacteria > Betaproteobacteria > Iodobacter)
Derived from the reference map by orthology, which does not show that the pathway is active here.
Only part of this genome's gene assignments is listed here.

[Reactions]
Malonyl-CoA + Acyl-carrier protein => Malonyl-[acyl-carrier protein]. Malonyl-CoA + Acyl-carrier protein <=> CoA + Malonyl-[acyl-carrier protein] (R01626, EC 2.3.1.39). Catalysed by [acyl-carrier-protein] S-malonyltransferase: fabD (C1H71_06050).

This pathway is Mycolic acid biosynthesis - Iodobacter fluviatilis.
KEGG pathway ifl00074
Class: Metabolism > Lipid metabolism
